Methylglyoxal degradation in Marinobacter psychrophilus

Class: Secondary metabolite metabolism. Proteins placed by automatic annotation (unreviewed entries).

Sub-pathway: (R)-lactate from methylglyoxal
Step 1 of 2: lactoylglutathione lyase (EC 4.4.1.5). Genes: ABA45_13580 (A0A0H4I6E0)
  (R)-S-lactoylglutathione = methylglyoxal + glutathione [RHEA:19069]
Step 2 of 2: hydroxyacylglutathione hydrolase (EC 3.1.2.6). Genes: gloB (ABA45_09965, A0A0H4I4M5)
  an S-(2-hydroxyacyl)glutathione + H2O = a 2-hydroxy carboxylate + glutathione + H(+) [RHEA:21864]
